Dimethylallyl diphosphate biosynthesis in Pseudomonas vranovensis

Class: Isoprenoid biosynthesis. Proteins placed by automatic annotation (unreviewed entries).

Sub-pathway: dimethylallyl diphosphate from (2E)-4-hydroxy-3-methylbutenyl diphosphate
Step 1 of 1: 4-hydroxy-3-methylbut-2-enyl diphosphate reductase (EC 1.17.7.4). Genes: ispH (BHU25_15650, A0A423DJL8)
  isopentenyl diphosphate + 2 oxidized [2Fe-2S]-[ferredoxin] + H2O = (2E)-4-hydroxy-3-methylbut-2-enyl diphosphate + 2 reduced [2Fe-2S]-[ferredoxin] + 2 H(+) [RHEA:24488]
  dimethylallyl diphosphate + 2 oxidized [2Fe-2S]-[ferredoxin] + H2O = (2E)-4-hydroxy-3-methylbut-2-enyl diphosphate + 2 reduced [2Fe-2S]-[ferredoxin] + 2 H(+) [RHEA:24825]
